KBase model GCF_000238995.1: Nitrogen metabolism
Organism: Mycoplasma haemocanis str. Illinois
4 reactions.
The model file names no subsystems; reactions are grouped by the subsystem or pathway that their identifiers have in BiGG, VMH, KEGG or MetaCyc, so a group may be only a fragment of its pathway.

- H2O + NAD + Nitrous oxide => NADH + H+ + 2 NO in the cytosol. nitrous-oxide:NAD+ oxidoreductase (EC 1.7.1.14), no gene assigned.
- NADH + 2 O2 + 2 NO => NAD + H+ + 2 Nitrate in the cytosol. nitric oxide, NAD(P)H2:oxygen oxidoreductase (EC 1.14.12.17), no gene assigned.
- 8 H+ + Nitrite + 6 Reducedferredoxin => 2 H2O + NH3 + 6 Oxidizedferredoxin in the cytosol. Ammonia:ferredoxin oxidoreductase (EC 1.7.7.1), no gene assigned.
- 16 ADP + 16 Phosphate + 2 NH3 + 6 H+ + 8 Oxidizedferredoxin + H2 => 16 H2O + 16 ATP + N2 + 8 Reducedferredoxin in the cytosol. reduced ferredoxin:dinitrogen oxidoreductase (ATP-hydrolysing) (EC 1.18.6.1), no gene assigned.